Organism: Lolium perenne
Source: MapMan bin assignment (PLAZA 5.0)

Polypeptide (2):
V3.Lp_chr4_0G18008, V3.Lp_chr7_0.1G5092

Receptor (2):
V3.Lp_chr5_0G252, V3.Lp_chr4_0G10842

MapMan bin: Phytohormone action > signalling peptides > NCRP (non-cysteine-rich-peptide) category > CEP-peptide activity
Identifier: 11.10.1.3
Parent bin: Phytohormone action > signalling peptides > NCRP (non-cysteine-rich-peptide) category
Child terms with annotated genes: Phytohormone action > signalling peptides > NCRP (non-cysteine-rich-peptide) category > CEP-peptide activity > CEP-precursor polypeptide (2); Phytohormone action > signalling peptides > NCRP (non-cysteine-rich-peptide) category > CEP-peptide activity > CEP-peptide receptor (CEPR) (2)
